Urate degradation in Salmo trutta

Class: Purine metabolism. Proteins placed by automatic annotation (unreviewed entries).

Sub-pathway: (S)-allantoin from urate
Step 1 of 3: factor independent urate hydroxylase (EC 1.7.3.3). Genes: uox (A0A673XZC5)
  urate + O2 + H2O = 5-hydroxyisourate + H2O2 [RHEA:21368]
Step 3 of 3: 2-oxo-4-hydroxy-4-carboxy-5-ureidoimidazoline decarboxylase (EC 4.1.1.97). Genes: urad (A0A673YBQ0)
  5-hydroxy-2-oxo-4-ureido-2,5-dihydro-1H-imidazole-5-carboxylate + H(+) = (S)-allantoin + CO2 [RHEA:26301]
